# Fluorobenzoate degradation - Defluviicoccus sp. SSA4
KEGG pathway dex00364
Organism: Defluviicoccus sp. SSA4 (Prokaryotes > Bacteria > Alphaproteobacteria > Defluviicoccus)
The steps and any description are KEGG's general ones. This genome's genes are matched to them by orthology.
Class: Metabolism > Xenobiotics biodegradation and metabolism

## Reactions
* Bromoxynil => 3,5-Dibromo-4-hydroxybenzamide. Bromoxynil + H2O <=> 3,5-Dibromo-4-hydroxybenzamide (R07780, EC 4.2.1.84). Catalysed by nitrile hydratase subunit alpha: HWD60_02455; nitrile hydratase subunit beta: HWD60_02460.
* 5-Fluoromuconolactone => 2-Maleylacetate. 5-Fluoromuconolactone + H2O <=> 2-Maleylacetate + Hydrofluoric acid (R08120, EC 3.1.1.45). Catalysed by carboxymethylenebutenolidase: HWD60_13180.
* 4-Fluoromuconolactone => 2-Maleylacetate. 4-Fluoromuconolactone + H2O <=> 2-Maleylacetate + Hydrofluoric acid (R08121, EC 3.1.1.45). Catalysed by carboxymethylenebutenolidase: HWD60_13180.
